Pathway: Cationic antimicrobial peptide (CAMP) resistance - Lactococcus protaetiae
KEGG pathway lack01503
Organism: Lactococcus protaetiae (Prokaryotes > Bacteria > Bacilli > Lactococcus)
Derived from the reference map by orthology, which does not show that the pathway is active here.
Class: Human Diseases > Drug resistance: antimicrobial

Cationic antimicrobial peptides (CAMPs) play an important role in host defense against microbial infection and are key components of the innate immune response. These are found among all classes of life ranging from prokaryotes to humans. In addition to the natural peptides, thousands of synthetic variants have been produced. CAMPs weaken the integrity of the bacterial inner and outer membranes and subsequently kill bacterial cells. On the other hand, bacteria have developed a number of mechanisms against CAMPs. These resistance mechanisms include decreased affinity to CAMPs by substitution of anionic cell surface constituents with cationic molecules; biosynthesis and crosslinking of cell envelope components; external trapping mechanisms that bind or neutralize the CAMPs by direct secretion of proteins, or the release of CAMPs binding molecules from the host cell surface; membrane efflux pumps; and production of peptidases.

## Interactions and regulation (reference wiring, genes placed by orthology)
Key: -> activation, -| inhibition, => induced expression, =| repressed expression, --- binding, -+- dissociation, ..> indirect effect, -/- lost interaction, ... state change.
dltD --- dltB
dltC --- D-Alanine

## Genes
FLP15_01320: PDZ domain-containing protein [K04771; EC 3.4.21.107]
FLP15_04695: peptidylprolyl isomerase [K03767; EC 5.2.1.8]
dltA (FLP15_09250): D-alanine--poly(phosphoribitol) ligase subunit DltA [K03367; EC 6.1.1.13]
dltB (FLP15_09245): D-alanyl-lipoteichoic acid biosynthesis protein DltB [K03739]
dltC (FLP15_09240): D-alanine--poly(phosphoribitol) ligase subunit DltC [K14188; EC 6.1.1.13]
dltD (FLP15_09235): D-alanyl-lipoteichoic acid biosynthesis protein DltD [K03740]
